Disease: neurodevelopmental disorder with poor growth, spastic tetraplegia, and hearing loss
Species: Mus musculus
Database: Rat Genome Database disease ontology annotations
Description: An autosomal recessive intellectual developmental disorder that is characterized by poor growth, spastic tetraplegia, and hearing loss and that has material basis in homozygous mutation in the PSMC1 gene on chromosome 14q32.
Identifier: DOID:0081324
Synonyms: Birk-Aharoni syndrome; BKAH; NEDGTH
Parent terms: is a autosomal recessive intellectual developmental disorder; is a quadriplegia; is a Hearing Loss; is a Growth Disorders
Evidence codes: ISO sequence orthology

Genes annotated directly (1):
- Psmc1 (protease (prosome, macropain) 26S subunit, ATPase 1): ISO from OMIM
